A KEGG organism pathway
Organism: Tachyglossus aculeatus (Australian echidna) (Eukaryotes > Animals > Mammals > Monotremata)
Derived from the reference map by orthology, which does not show that the pathway is active here.
Only part of this genome's gene assignments is listed here.

Interactions and regulation (reference wiring, genes placed by orthology)
* Ultra-long-chain omega-hydroxy fatty acid binds DSG1 group (DSG1, DSG2, DSG4, 119945427 [DSG3]).

Genes
* SPTLC1 (119922945): serine palmitoyltransferase [K00654; EC 2.3.1.50]
* SPTLC2 (119931604): serine palmitoyltransferase [K00654; EC 2.3.1.50]
* SPTLC3 (119932446): serine palmitoyltransferase [K00654; EC 2.3.1.50]
* UGCG (119948745): ceramide glucosyltransferase [K00720; EC 2.4.1.80]
* GBA1 (119947380): glucosylceramidase [K01201; EC 3.2.1.45]
* FURIN (119945989): furin [K01349; EC 3.4.21.75]
* CAPN11 (119940881): calpain-1 [K01367; EC 3.4.22.52]
* CAPN1 (119943301): calpain-1 [K01367; EC 3.4.22.52]
* HAL (119937205): histidine ammonia-lyase [K01745; EC 4.3.1.3]
* PPP2R1B (119934741): serine/threonine-protein phosphatase 2A regulatory subunit A [K03456]
* PPP2R1A (119945852): serine/threonine-protein phosphatase 2A regulatory subunit A [K03456]
* PPP2R2D (119925838): serine/threonine-protein phosphatase 2A regulatory subunit B [K04354]
* PPP2R2C (119926735): serine/threonine-protein phosphatase 2A regulatory subunit B [K04354]
* PPP2R2A (119928545): serine/threonine-protein phosphatase 2A regulatory subunit B [K04354]
* PPP2R2B (119950415): serine/threonine-protein phosphatase 2A regulatory subunit B [K04354]
* PPP2CB (119939119): serine/threonine-protein phosphatase 2A catalytic subunit [K04382; EC 3.1.3.16]
* PPP2CA (119950117): serine/threonine-protein phosphatase 2A catalytic subunit [K04382; EC 3.1.3.16]
* KDSR (119948872): 3-dehydrosphinganine reductase [K04708; EC 1.1.1.102]
* TGM3 (119931412): transglutaminase 3 [K05620; EC 2.3.2.13]
* EPB42 (119920743): transglutaminase 5 [K05622; EC 2.3.2.13]
* ABCA12 (119930479): ATP-binding cassette, subfamily A (ABC1), member 12 [K05646]
* CLDN20 (119919890): claudin [K06087]
* 119925259: claudin [K06087]
* CLDN19 (119928605): claudin [K06087]
* CLDN2 (119929862): claudin [K06087]
* CLDN1 (119930791): claudin [K06087]
* CLDN16 (119930898): claudin [K06087]
* 119932425: claudin [K06087]
* CLDN18 (119932938): claudin [K06087]
* 119935052: claudin [K06087]
* CLDN9 (119935076): claudin [K06087]
* 119935642: claudin [K06087]
* 119935643: claudin [K06087]
* CLDN34 (119937845): claudin [K06087]
* CLDN3 (119939449): claudin [K06087]
* CLDN4 (119939470): claudin [K06087]
* CLDN10 (119939494): claudin [K06087]
* CLDN23 (119939576): claudin [K06087]
* CLDN5 (119942410): claudin [K06087]
* 119945225: claudin [K06087]
* CLDN8 (119945229): claudin [K06087]
* CLDN14 (119945237): claudin [K06087]
* CLDN15 (119947257): claudin [K06087]
* CLDN7 (119947279): claudin [K06087]
* CLDN12 (119947630): claudin [K06087]
* 119919885: occludin [K06088]
* OCLN (119944719): occludin [K06088]
* COL4A5 (119929671): collagen type IV alpha [K06237]
* COL4A6 (119929830): collagen type IV alpha [K06237]
* COL4A3 (119930454): collagen type IV alpha [K06237]
* COL4A4 (119930626): collagen type IV alpha [K06237]
* COL4A1 (119941243): collagen type IV alpha [K06237]
* COL4A2 (119941637): collagen type IV alpha [K06237]
* 119941812: collagen type IV alpha [K06237]
* LAMA5 (119931312): laminin, alpha 3/5 [K06240]
* LAMA3 (119945394): laminin, alpha 3/5 [K06240]
* LAMB3 (119930572): laminin, beta 3 [K06244]
* LAMC2 (119938183): laminin, gamma 2 [K06246]
* ITGA6 (119932168): integrin alpha 6 [K06485]
* ITGB4 (119922000): integrin beta 4 [K06525]
* DSG1 (119945425): desmoglein 1 [K07596]
* DSG2 (119945516): desmoglein 2 [K07597]
* 119945427: desmoglein 3 [K07598]
* DSG4 (119945426): desmoglein 4 [K07599]
* DSC1 (119945424): desmocollin 1 [K07600]
* COL17A1 (119938169): collagen type XVII alpha [K07603]
* 119934098: keratin, type I cytoskeletal 15-like [K07604]
* 119934314: keratin, type I cytoskeletal 28-like [K07604]
* ALOX12B (119947230): arachidonate 12-lipoxygenase (R-type) [K08021; EC 1.13.11.-]
* ST14 (119934446): suppressor of tumorigenicity protein 14 [K08670; EC 3.4.21.109]
* EPHX2 (119949274): soluble epoxide hydrolase / lipid-phosphate phosphatase [K08726; EC 3.3.2.10, 3.1.3.76]
* SLC27A4 (119927216): solute carrier family 27 (fatty acid transporter), member 1/4 [K08745; EC 6.2.1.-]
* SLC27A1 (119949376): solute carrier family 27 (fatty acid transporter), member 1/4 [K08745; EC 6.2.1.-]
* JUP (119934217): junction plakoglobin [K10056]
* ELOVL1 (119945178): elongation of very long chain fatty acids protein 1 [K10247; EC 2.3.1.199]
* ELOVL4 (119940960): elongation of very long chain fatty acids protein 4 [K10249; EC 2.3.1.199]
* DSP (119949523): desmoplakin [K10381]
* DST (119948877): dystonin [K10382]
* EVPL (119922033): envoplakin [K10383]
* PPL (119941781): periplakin [K10386]
* PLEC (119940414): plectin [K10388]
* PPP2R3A (119930996): serine/threonine-protein phosphatase 2A regulatory subunit B'' [K11583]
* PPP2R3C (119936916): serine/threonine-protein phosphatase 2A regulatory subunit B'' [K11583]
* PPP2R3B (119937523): serine/threonine-protein phosphatase 2A regulatory subunit B'' [K11583]
* PPP2R5C (119931616): serine/threonine-protein phosphatase 2A regulatory subunit B' [K11584]
* PPP2R5D (119940702): serine/threonine-protein phosphatase 2A regulatory subunit B' [K11584]
* PPP2R5A (119940708): serine/threonine-protein phosphatase 2A regulatory subunit B' [K11584]
* PPP2R5B (119943783): serine/threonine-protein phosphatase 2A regulatory subunit B' [K11584]
* PKP2 (119949248): plakophilin 2 [K12642]
* ABHD5 (119921403): abhydrolase domain-containing protein 5 [K13699; EC 2.3.1.51]
* COL7A1 (119949883): collagen type VII alpha [K16628]
* GBA2 (119922884): non-lysosomal glucosylceramidase [K17108; EC 3.2.1.45]
* S100A10 (119947196): protein S100-A10 [K17274]
* ALOXE3 (119947215): hydroperoxy icosatetraenoate dehydratase/isomerase [K18684; EC 4.2.1.152, 5.4.4.7]
* 119947399: protein S100-A7 [K21126]
* S100A8 (119947350): protein S100-A8 [K21127]
* 119947003: protein S100-A9 [K21128]
* S100A9 (119947338): protein S100-A9 [K21128]
* EPHX3 (119919635): epoxide hydrolase 3 [K22368; EC 3.3.2.10]
* S100A11 (119947258): protein S100-A11/13 [K23765]
* S100A13 (119947281): protein S100-A11/13 [K23765]
* 119947313: protein S100-A12 [K23766]
* S100A14 (119947394): protein S100-A14 [K23767]
* S100A16 (119947217): protein S100-A16 [K23768]
* 119933601: short-chain dehydrogenase/reductase family 9C member 7 [K24425; EC 1.1.1.-]
* ASPRV1 (119928688): retroviral-like aspartic protease 1 [K24552; EC 3.4.23.-]
* CERS3 (119928676): very-long-chain ceramide synthase / ultra-long-chain ceramide synthase [K24622; EC 2.3.1.297, 2.3.1.298]
* 119947001: small proline-rich protein [K28331]
* 119946819: late cornified envelope protein 2D-like [K28332]
* KAZN (119928147): kazrin [K28344]
* PKP3 (119943745): plakophilin 3 [K28841]

This pathway is Cornified envelope formation - Tachyglossus aculeatus (Australian echidna).
KEGG pathway tacu04382
Class: Organismal Systems > Development and regeneration
